Cellular respiration > oxidative phosphorylation > cytochrome c oxidase complex > accessory assembly components > component COX11
Cenchrus purpureus, MapMan bin assignment (PLAZA 5.0)

Identifier: 2.4.5.2.1
Parent bin: Cellular respiration > oxidative phosphorylation > cytochrome c oxidase complex > accessory assembly components

Genes assigned to this bin (4):
GWHGAORA019400, GWHGAORA019436, GWHGAORA051151, GWHGAORA051191
